L-isoleucine biosynthesis in Marinobacter persicus

Class: Amino-acid biosynthesis. Proteins placed by automatic annotation (unreviewed entries).

Sub-pathway: 2-oxobutanoate from L-threonine
Step 1 of 1: threonine ammonia-lyase (EC 4.3.1.19). Genes: ilvA (SAMN05216429_102197, A0A1I3R228)
  L-threonine = 2-oxobutanoate + NH4(+) [RHEA:22108]

Sub-pathway: L-isoleucine from 2-oxobutanoate
Step 1 of 4: acetolactate synthase (EC 2.2.1.6). Genes: SAMN05216429_10333 (A0A1I3RRX0), B0H24_10454 (A0A1I3X3B9), SAMN05216429_1114 (A0A1I3X3E6)
  2 pyruvate + H(+) = (2S)-2-acetolactate + CO2 [RHEA:25249]
Step 2 of 4: ketol-acid reductoisomerase (NADP(+)) (EC 1.1.1.86); ketol-acid reductoisomerase [NAD(P)(+)] (EC 1.1.1.383). Genes: ilvC (SAMN05216429_1112, A0A1I3X4D4)
  (2R)-2,3-dihydroxy-3-methylbutanoate + NADP(+) = (2S)-2-acetolactate + NADPH + H(+) [RHEA:22068]
  (2R,3R)-2,3-dihydroxy-3-methylpentanoate + NADP(+) = (S)-2-ethyl-2-hydroxy-3-oxobutanoate + NADPH + H(+) [RHEA:13493]
Step 3 of 4: dihydroxy-acid dehydratase (EC 4.2.1.9). Genes: ilvD (SAMN05216429_106177, A0A1I3UM29)
  (2R)-2,3-dihydroxy-3-methylbutanoate = 3-methyl-2-oxobutanoate + H2O [RHEA:24809]
  (2R,3R)-2,3-dihydroxy-3-methylpentanoate = (S)-3-methyl-2-oxopentanoate + H2O [RHEA:27694]
Step 3 of 4: dihydroxy-acid dehydratase (EC 4.2.1.9). Genes: ilvD (SAMN05216429_10186, A0A1I3P548)
  (2R,3R)-2,3-dihydroxy-3-methylpentanoate = (S)-3-methyl-2-oxopentanoate + H2O [RHEA:27694]
  (2R)-2,3-dihydroxy-3-methylbutanoate = 3-methyl-2-oxobutanoate + H2O [RHEA:24809]
Step 4 of 4: branched-chain-amino-acid transaminase (EC 2.6.1.42). Genes: ilvE (SAMN05216429_111100, A0A1I3XBF2)
  L-leucine + 2-oxoglutarate = 4-methyl-2-oxopentanoate + L-glutamate [RHEA:18321]
  L-valine + 2-oxoglutarate = 3-methyl-2-oxobutanoate + L-glutamate [RHEA:24813]
  L-isoleucine + 2-oxoglutarate = (S)-3-methyl-2-oxopentanoate + L-glutamate [RHEA:24801]
